Triacylglycerol biosynthesis in Phytophthora cactorum

Class: Glycerolipid metabolism. Proteins placed by automatic annotation (unreviewed entries).

Member: diacylglycerol O-acyltransferase (EC 2.3.1.20); long-chain-alcohol O-fatty-acyltransferase (EC 2.3.1.75). Genes: PC110_g3649 (A0A329SWJ1)
  an acyl-CoA + a 1,2-diacyl-sn-glycerol = a triacyl-sn-glycerol + CoA [RHEA:10868]
  a long chain fatty alcohol + a fatty acyl-CoA = a long-chain alcohol wax ester + CoA [RHEA:38443]
